Pathway: Tyrosine metabolism - Pseudomonas simiae PCL1751
KEGG pathway pfw00350
Organism: Pseudomonas simiae PCL1751 (Prokaryotes > Bacteria > other Gammaproteobacteria > Pseudomonas)
Projected from a reference pathway through KEGG orthologs, so not all of it need apply to this organism.
Class: Metabolism > Amino acid metabolism

Tyrosine degradation, tyrosine => homogentisate (module M00044, complete in this genome)
1. L-Tyrosine <=> 3-(4-Hydroxyphenyl)pyruvate. L-Tyrosine + 2-Oxoglutarate <=> 3-(4-Hydroxyphenyl)pyruvate + L-Glutamate (R00734, EC 2.6.1.1, 2.6.1.57, 2.6.1.9). Catalysed by aspartate aminotransferase: PF1751_v1c37810; aspartate aminotransferase: PF1751_v1c39530; histidinol-phosphate aminotransferase: hisC (PF1751_v1c08640), hisC (PF1751_v1c16140), PF1751_v1c45810; aromatic-amino-acid transaminase: PF1751_v1c37140.
2. 3-(4-Hydroxyphenyl)pyruvate => Homogentisate. 3-(4-Hydroxyphenyl)pyruvate + Oxygen <=> Homogentisate + CO2 (R02521, EC 1.13.11.27). Catalysed by 4-hydroxyphenylpyruvate dioxygenase: PF1751_v1c27310.
3. Homogentisate => 4-Maleylacetoacetate. Homogentisate + Oxygen <=> 4-Maleylacetoacetate (R02519, EC 1.13.11.5). Catalysed by homogentisate 1,2-dioxygenase: hmgA (PF1751_v1c09830).
4. 4-Maleylacetoacetate <=> 4-Fumarylacetoacetate (R03181, EC 5.2.1.2). Catalysed by maleylacetoacetate isomerase: maiA (PF1751_v1c09850).
5. 4-Fumarylacetoacetate => Acetoacetate + Fumarate. Acetoacetate + Fumarate <=> 4-Fumarylacetoacetate + H2O (R01364, EC 3.7.1.2). Catalysed by fumarylacetoacetase: fahA (PF1751_v1c09840).

Homoprotocatechuate degradation, homoprotocatechuate => 2-oxohept-3-enedioate (module M00533, complete in this genome)
1. 3,4-Dihydroxyphenylacetate <=> 2-Hydroxy-5-carboxymethylmuconate semialdehyde. 3,4-Dihydroxyphenylacetate + Oxygen <=> 2-Hydroxy-5-carboxymethylmuconate semialdehyde (R03303, EC 1.13.11.15). Catalysed by 3,4-dihydroxyphenylacetate 2,3-dioxygenase: hpaD (PF1751_v1c34810).
2. 2-Hydroxy-5-carboxymethylmuconate semialdehyde <=> 5-Carboxymethyl-2-hydroxymuconate. 2-Hydroxy-5-carboxymethylmuconate semialdehyde + NAD+ + H2O <=> 5-Carboxymethyl-2-hydroxymuconate + NADH + H+ (R04418, EC 1.2.1.60). Catalysed by 5-carboxymethyl-2-hydroxymuconic-semialdehyde dehydrogenase: hpaE (PF1751_v1c34800).
3. 5-Carboxymethyl-2-hydroxymuconate <=> 5-Carboxy-2-oxohept-3-enedioate (R04379, EC 5.3.3.10). Catalysed by 5-carboxymethyl-2-hydroxymuconate isomerase: hpcD (PF1751_v1c14800), PF1751_v1c25990, hpcD (PF1751_v1c34820).
4. 5-Carboxy-2-oxohept-3-enedioate => 2-Hydroxyhepta-2,4-dienedioate. 5-Carboxy-2-oxohept-3-enedioate <=> 2-Hydroxyhepta-2,4-dienedioate + CO2 (R04380, EC 4.1.1.68). Catalysed by 5-oxopent-3-ene-1,2,5-tricarboxylate decarboxylase / 2-hydroxyhepta-2,4-diene-1,7-dioate isomerase: hpaG (PF1751_v1c34780), hpaG (PF1751_v1c34790).
5. 2-Hydroxyhepta-2,4-dienedioate <=> 2-Oxohept-3-enedioate. 2-Oxohept-3-enedioate <=> 2-Hydroxyhepta-2,4-dienedioate (R04134, EC 5.3.3.-). Catalysed by 5-oxopent-3-ene-1,2,5-tricarboxylate decarboxylase / 2-hydroxyhepta-2,4-diene-1,7-dioate isomerase: hpaG.

Further reactions
3,4-Dihydroxyphenylacetaldehyde => 3,4-Dihydroxyphenylacetate. 3,4-Dihydroxyphenylacetaldehyde + NAD+ + H2O <=> 3,4-Dihydroxyphenylacetate + NADH + H+ (R03300, EC 1.2.1.39). Catalysed by phenylacetaldehyde dehydrogenase: PF1751_v1c34980.
4-Hydroxyphenylacetaldehyde <=> 4-Hydroxyphenylacetate. 4-Hydroxyphenylacetaldehyde + NAD+ + H2O <=> 4-Hydroxyphenylacetate + NADH + H+ (R02695, EC 1.2.1.39). Catalysed by phenylacetaldehyde dehydrogenase: PF1751_v1c34980.
4-Hydroxyphenylacetate => 3,4-Dihydroxyphenylacetate. 4-Hydroxyphenylacetate + Oxygen + NADH + H+ <=> 3,4-Dihydroxyphenylacetate + NAD+ + H2O (R02698, EC 1.14.14.9). Catalysed by 4-hydroxyphenylacetate 3-hydroxylase, reductase component: PF1751_v1c34960; 4-hydroxyphenylacetate 3-monooxygenase: PF1751_v1c34970.
2-Hydroxyhepta-2,4-dienedioate => 2,4-Dihydroxyhept-2-enedioate. 2-Hydroxyhepta-2,4-dienedioate + H2O <=> 2,4-Dihydroxyhept-2-enedioate (R06897, EC 4.2.1.-). Catalysed by 2-oxo-hept-3-ene-1,7-dioate hydratase: hpaH (PF1751_v1c34840).
2,4-Dihydroxyhept-2-enedioate => Succinate semialdehyde. Succinate semialdehyde + Pyruvate <=> 2,4-Dihydroxyhept-2-enedioate (R01647, EC 4.1.2.52). Catalysed by 4-hydroxy-2-oxoheptanedioate aldolase: hpaI (PF1751_v1c34850).
Succinate semialdehyde => Succinate. Succinate semialdehyde + NAD+ + H2O <=> Succinate + NADH + H+ (R00713, EC 1.2.1.16). Catalysed by succinate-semialdehyde dehydrogenase / glutarate-semialdehyde dehydrogenase: PF1751_v1c01750.
Succinate semialdehyde => Succinate. Succinate semialdehyde + NADP+ + H2O <=> Succinate + NADPH + H+ (R00714, EC 1.2.1.16, 1.2.1.79). Catalysed by succinate-semialdehyde dehydrogenase / glutarate-semialdehyde dehydrogenase: PF1751_v1c01750.
2-Oxohept-3-enedioate => 2,4-Dihydroxyhept-2-enedioate. 2-Oxohept-3-enedioate + H2O <=> 2,4-Dihydroxyhept-2-enedioate (R04132, EC 4.2.1.-). Catalysed by 2-oxo-hept-3-ene-1,7-dioate hydratase: hpaH.
3,4-Dihydroxyphenylethyleneglycol <=> 3,4-Dihydroxymandelaldehyde. 3,4-Dihydroxyphenylethyleneglycol + NAD+ <=> 3,4-Dihydroxymandelaldehyde + NADH + H+ (R04880, EC 1.1.1.1). Catalysed by S-(hydroxymethyl)glutathione dehydrogenase / alcohol dehydrogenase: PF1751_v1c12410; alcohol dehydrogenase, propanol-preferring: PF1751_v1c35640; alcohol dehydrogenase: adhB (PF1751_v1c13540).

Modules complete in this genome
Tyrosine degradation, tyrosine => homogentisate (M00044)
Homoprotocatechuate degradation, homoprotocatechuate => 2-oxohept-3-enedioate (M00533)
